Organism: Chionis minor. Proteins placed by automatic annotation (unreviewed entries).

Sub-pathway: pyruvate from L-alanine
Step 1 of 1: alanine transaminase (EC 2.6.1.2). Genes: Gpt2 (CHIMIN_R00638, A0A7K7FEF9)
  L-alanine + 2-oxoglutarate = pyruvate + L-glutamate [RHEA:19453]

Pathway: L-alanine degradation via transaminase pathway (amino-acid degradation) in Chionis minor.
